# Glutathione metabolism - Poriferisphaera corsica
KEGG pathway pcor00480
Organism: Poriferisphaera corsica (Prokaryotes > Bacteria > Planctomycetota > Poriferisphaera)
Genes are placed on KEGG's reference pathway by orthology. The organism may not use every step.
Class: Metabolism > Metabolism of other amino acids

## Reactions
* Cys-Gly => Glycine + L-Cysteine. Cys-Gly + H2O <=> L-Cysteine + Glycine (R00899, EC 3.4.11.1). Catalysed by leucyl aminopeptidase: pepA (KS4_36040).
* R-S-Cysteinylglycine => S-Substituted L-cysteine + Glycine. R-S-Cysteinylglycine + H2O <=> S-Substituted L-cysteine + Glycine (R04951, EC 3.4.11.1). Catalysed by leucyl aminopeptidase: pepA.
* NADP+ => NADPH. Isocitrate + NADP+ <=> 2-Oxoglutarate + CO2 + NADPH + H+ (R00267, EC 1.1.1.42). Catalysed by isocitrate dehydrogenase: icd (KS4_25610).
* NADP+ => NADPH. 6-Phospho-D-gluconate + NADP+ <=> D-Ribulose 5-phosphate + CO2 + NADPH + H+ (R01528, EC 1.1.1.44). Catalysed by 6-phosphogluconate dehydrogenase: gndA (KS4_06460).
* NADP+ => NADPH. beta-D-Glucose 6-phosphate + NADP+ <=> D-Glucono-1,5-lactone 6-phosphate + NADPH + H+ (R02736, EC 1.1.1.363, 1.1.1.49). Catalysed by glucose-6-phosphate 1-dehydrogenase: zwf (KS4_22170).
* Putrescine => Spermidine. S-Adenosylmethioninamine + Putrescine <=> 5'-Methylthioadenosine + Spermidine (R01920, EC 2.5.1.16). Catalysed by spermidine synthase: speE (KS4_14460).
* Cadaverine => Aminopropylcadaverine. S-Adenosylmethioninamine + Cadaverine <=> 5'-Methylthioadenosine + Aminopropylcadaverine (R08359, EC 2.5.1.16). Catalysed by spermidine synthase: speE.
